Organism: Gossypium aridum. Proteins placed by automatic annotation (unreviewed entries).

Member: ribonucleoside-diphosphate reductase (EC 1.17.4.1). Genes: Goari_019314 (A0A7J8WSA9)
  a 2'-deoxyribonucleoside 5'-diphosphate + [thioredoxin]-disulfide + H2O = a ribonucleoside 5'-diphosphate + [thioredoxin]-dithiol [RHEA:23252]

Pathway: DNA replication (genetic information processing) in Gossypium aridum.
